MapMan bin: Protein biosynthesis > ribosome biogenesis > large ribosomal subunit (LSU) > LSU proteome > component RPL8
Species: Oropetium thomaeum
Database: MapMan bin assignment (PLAZA 5.0)
Identifier: 17.1.2.1.7
Parent bin: Protein biosynthesis > ribosome biogenesis > large ribosomal subunit (LSU) > LSU proteome

Genes assigned to this bin (3):
- Ot_Chr10_g21825
- Ot_Chr4_g23605
- Ot_Chr7_gn38253
